Target: Dip2a
Organism: Rattus norvegicus (translated from human by orthology)
Evidence: text mining, prediction, high-throughput screens or automatic expansion of pathway diagrams; not curated as such by hand
Identifier: F1LZ43

Text-mined or predicted regulation:
- Transcription factors without a cited paper, each regulates transcription of Dip2a: A0A8I5ZMQ8, Egr1, Esr1, Ets1, Fos, Hnf4a, Spi1, Tfap2c, Zfp263 [PAZAR, DoRothEA confidence D]; A6JL80, Rara, Stat5b [ReMap, DoRothEA confidence D]; E2f4 [PAZAR, ReMap, DoRothEA confidence B]; Gata2 [HOCOMOCO, PAZAR, DoRothEA confidence C]